GDP-L-fucose biosynthesis via de novo pathway in Pseudonocardia sediminis

Class: Nucleotide-sugar biosynthesis. Proteins placed by automatic annotation (unreviewed entries).

Sub-pathway: GDP-L-fucose from GDP-alpha-D-mannose
Step 2 of 2: GDP-L-fucose synthase (EC 1.1.1.271). Genes: fcl (EV383_4822, A0A4V2FRD7)
  GDP-beta-L-fucose + NADP(+) = GDP-4-dehydro-alpha-D-rhamnose + NADPH + H(+) [RHEA:18885]
